# Ascorbate and aldarate metabolism - Candidatus Rhabdochlamydia oedothoracis
KEGG pathway rhaw00053
Organism: Candidatus Rhabdochlamydia oedothoracis (Prokaryotes > Bacteria > Chlamydiota > Rhabdochlamydia)
Projected from a reference pathway through KEGG orthologs, so not all of it need apply to this organism.
Class: Metabolism > Carbohydrate metabolism

UDP-GlcA/GalA biosynthesis, UDP-Glc => UDP-GlcA => UDP-GalA (module M00999, complete in this genome):
1) UDP-glucose => UDP-glucuronate. UDP-glucose + H2O + 2 NAD+ <=> UDP-glucuronate + 2 NADH + 2 H+ (R00286, EC 1.1.1.22). Catalysed by UDPglucose 6-dehydrogenase: RHABOEDO_001088.
2) UDP-glucuronate <=> UDP-D-galacturonate (R01385, EC 5.1.3.6). Catalysed by UDP-glucuronate 4-epimerase: RHABOEDO_000222.

Modules complete in this genome:
* UDP-GlcA/GalA biosynthesis, UDP-Glc => UDP-GlcA => UDP-GalA (M00999)
